# Alanine, aspartate and glutamate metabolism - Komagataeibacter medellinensis
KEGG pathway gxy00250
Organism: Komagataeibacter medellinensis (Prokaryotes > Bacteria > Alphaproteobacteria > Komagataeibacter)
Derived from the reference map by orthology, which does not show that the pathway is active here.
Class: Metabolism > Amino acid metabolism

[Reactions]
- Succinate semialdehyde => Succinate. Succinate semialdehyde + NAD+ + H2O <=> Succinate + NADH + H+ (R00713, EC 1.2.1.16). Catalysed by succinate-semialdehyde dehydrogenase / glutarate-semialdehyde dehydrogenase: GLX_01630, GLX_02710, GLX_07850, GLX_11540, GLX_16210.
- Succinate semialdehyde => Succinate. Succinate semialdehyde + NADP+ + H2O <=> Succinate + NADPH + H+ (R00714, EC 1.2.1.16, 1.2.1.79). Catalysed by succinate-semialdehyde dehydrogenase / glutarate-semialdehyde dehydrogenase: GLX_01630, GLX_02710, GLX_07850, GLX_11540, GLX_16210.
- L-Glutamate <=> Ammonia + 2-Oxoglutarate. L-Glutamate + NADP+ + H2O <=> 2-Oxoglutarate + Ammonia + NADPH + H+ (R00248, EC 1.4.1.13). Catalysed by glutamate synthase (NADPH) large chain: GLX_26120; glutamate synthase (NADPH) small chain: GLX_26110.
- L-Glutamine + 2-Oxoglutarate => L-Glutamate. 2 L-Glutamate + NADP+ <=> L-Glutamine + 2-Oxoglutarate + NADPH + H+ (R00114, EC 1.4.1.13). Catalysed by glutamate synthase (NADPH) large chain: GLX_26120; glutamate synthase (NADPH) small chain: GLX_26110.
- L-Glutamate => L-Glutamine. ATP + L-Glutamate + Ammonia <=> ADP + Orthophosphate + L-Glutamine (R00253, EC 6.3.1.2). Catalysed by glutamine synthetase: GLX_21030.
- L-Glutamine => Ammonia + L-Glutamate. L-Glutamine + H2O <=> L-Glutamate + Ammonia (R00256, EC 3.5.1.2, 6.3.5.5). Catalysed by carbamoyl-phosphate synthase large subunit: GLX_10010; carbamoyl-phosphate synthase small subunit: GLX_10000; phosphoribosylformylglycinamidine synthase subunit PurQ / glutaminase: GLX_07400.
- L-Glutamine => Carbamoyl phosphate. 2 ATP + L-Glutamine + HCO3- + H2O <=> 2 ADP + Orthophosphate + L-Glutamate + Carbamoyl phosphate (R00575, EC 6.3.5.5). Catalysed by carbamoyl-phosphate synthase large subunit: GLX_10010; carbamoyl-phosphate synthase small subunit: GLX_10000.
- L-Glutamine => D-Glucosamine 6-phosphate. L-Glutamine + D-Fructose 6-phosphate <=> L-Glutamate + D-Glucosamine 6-phosphate (R00768, EC 2.6.1.16). Catalysed by glutamine---fructose-6-phosphate transaminase (isomerizing): GLX_00070.
- L-Glutamine => 5-Phosphoribosylamine. 5-Phosphoribosylamine + Diphosphate + L-Glutamate <=> L-Glutamine + 5-Phospho-alpha-D-ribose 1-diphosphate + H2O (R01072, EC 2.4.2.14). Catalysed by amidophosphoribosyltransferase: GLX_20270.
- L-Aspartate <=> Oxaloacetate. L-Aspartate + 2-Oxoglutarate <=> Oxaloacetate + L-Glutamate (R00355, EC 2.6.1.1). Catalysed by aspartate aminotransferase: GLX_09460, GLX_09470.
- L-Aspartate => Oxaloacetate. L-Aspartate + H2O + Oxygen <=> Oxaloacetate + Ammonia + Hydrogen peroxide (R00357, EC 1.4.3.16). Catalysed by L-aspartate oxidase: GLX_02660.
- L-Asparagine => L-Aspartate. L-Asparagine + H2O <=> L-Aspartate + Ammonia (R00485, EC 3.5.1.1). Catalysed by L-asparaginase: GLX_11450.
- L-Aspartate => N6-(1,2-Dicarboxyethyl)-AMP. GTP + IMP + L-Aspartate <=> GDP + Orthophosphate + N6-(1,2-Dicarboxyethyl)-AMP (R01135, EC 6.3.4.4). Catalysed by adenylosuccinate synthase: GLX_25000.
- N6-(1,2-Dicarboxyethyl)-AMP => Fumarate. N6-(1,2-Dicarboxyethyl)-AMP <=> Fumarate + AMP (R01083, EC 4.3.2.2). Catalysed by adenylosuccinate lyase: GLX_07450.
- L-Aspartate => N-Carbamoyl-L-aspartate. Carbamoyl phosphate + L-Aspartate <=> Orthophosphate + N-Carbamoyl-L-aspartate (R01397, EC 2.1.3.2). Catalysed by aspartate carbamoyltransferase catalytic subunit: GLX_12460.
- L-Aspartate => N-(L-Arginino)succinate. ATP + L-Citrulline + L-Aspartate <=> AMP + Diphosphate + N-(L-Arginino)succinate (R01954, EC 6.3.4.5). Catalysed by argininosuccinate synthase: GLX_06620.
- N-(L-Arginino)succinate => Fumarate. N-(L-Arginino)succinate <=> Fumarate + L-Arginine (R01086, EC 4.3.2.1). Catalysed by argininosuccinate lyase: GLX_00170.

[Compounds on the reference map, across all species]
Ammonia; Pyruvate; L-Glutamate; 2-Oxoglutarate; Oxaloacetate; L-Alanine; Succinate; L-Aspartate; L-Glutamine; Fumarate; L-Asparagine; Citrate; Carbamoyl phosphate; Succinate semialdehyde; 4-Aminobutanoate; D-Glucosamine 6-phosphate; D-Aspartate; N-Carbamoyl-L-aspartate; 2-Oxoglutaramate; N-Acetyl-L-aspartate; 2-Oxosuccinamate; 5-Phosphoribosylamine; N-(L-Arginino)succinate; N6-(1,2-Dicarboxyethyl)-AMP; (S)-1-Pyrroline-5-carboxylate; N-Acetylaspartylglutamate; beta-Citryl-L-glutamate; N-Acetylaspartylglutamylglutamate

[Related pathways]
- Glycolysis / Gluconeogenesis; Citrate cycle (TCA cycle); Arginine biosynthesis; Purine metabolism; Pyrimidine metabolism; Glycine, serine and threonine metabolism; Monobactam biosynthesis; Lysine biosynthesis; Arginine and proline metabolism; Histidine metabolism; beta-Alanine metabolism; Cyanoamino acid metabolism; D-Amino acid metabolism; Glutathione metabolism; Amino sugar and nucleotide sugar metabolism; Pyruvate metabolism; Glyoxylate and dicarboxylate metabolism; Butanoate metabolism; C5-Branched dibasic acid metabolism; Nicotinate and nicotinamide metabolism; Pantothenate and CoA biosynthesis; Porphyrin metabolism; Nitrogen metabolism
